# Biosynthesis of various plant secondary metabolites - Erythrobacter sp. THAF29
KEGG pathway erf00999
Organism: Erythrobacter sp. THAF29 (Prokaryotes > Bacteria > Alphaproteobacteria > Erythrobacter)
Derived from the reference map by orthology, which does not show that the pathway is active here.
Class: Metabolism > Biosynthesis of other secondary metabolites

[Reactions]
* L-Methionine => S-Adenosyl-L-methionine. Orthophosphate + Diphosphate + S-Adenosyl-L-methionine <=> ATP + L-Methionine + H2O (R00177, EC 2.5.1.6). Catalysed by S-adenosylmethionine synthetase: metK (FIU90_00930).
* cis-beta-D-Glucosyl-2-hydroxycinnamate => cis-2-Hydroxycinnamate. cis-beta-D-Glucosyl-2-hydroxycinnamate + H2O <=> cis-2-Hydroxycinnamate + D-Glucose (R04998, EC 3.2.1.21). Catalysed by beta-glucosidase: bglX1 (FIU90_14225), bglX2 (FIU90_14265), bglX3 (FIU90_15005).
* 3-Dehydroshikimate => 3,5-Dehydroshikimate. 3-Dehydroshikimate + NADP+ <=> 3,5-Dehydroshikimate + NADPH + H+ (R12885, EC 1.1.1.25). Catalysed by shikimate dehydrogenase: aroE (FIU90_02350).
